AGORA2 Coprococcus eutactus ERR1204040: Purine catabolism
Organism: Coprococcus eutactus ERR1204040
8 reactions and 5 genes.

reaction | equation | compartment | EC | gene rule | PMID
5aizc decarboxylase | 5-amino-1-(5-phospho-D-ribosyl)imidazole-4-carboxylate + H+ => 5-amino-1-(5-phospho-D-ribosyl)imidazole + CO2 | cytosol | 4.1.1.21 | (ERR1204040.contigs.RAST.CDS.163 and unknown gene) or ERR1204040.contigs.RAST.CDS.163 | -
Purine-Nucleoside Phosphorylase (Deoxyadenosine) | 2-deoxyadenosine + phosphate <=> 2-Deoxy-D-ribose 1-phosphate + Adenine | cytosol | 2.4.2.1 | ERR1204040.contigs.RAST.CDS.2528 | -
Purine-Nucleoside Phosphorylase (Deoxyguanosine) | Deoxyguanosine + phosphate <=> 2-Deoxy-D-ribose 1-phosphate + Guanine | cytosol | 2.4.2.1, 2.4.2.4 | ERR1204040.contigs.RAST.CDS.2528 | -
Purine-Nucleoside Phosphorylase (Deoxyinosine) | Deoxyinosine + phosphate <=> 2-Deoxy-D-ribose 1-phosphate + Hypoxanthine | cytosol | 2.4.2.1, 2.4.2.4 | ERR1204040.contigs.RAST.CDS.2528 | -
Purine-Nucleoside Phosphorylase (Inosine) | Inosine + phosphate <=> Hypoxanthine + alpha-D-Ribose 1-phosphate | cytosol | 2.4.2.1, 2.4.2.15 | ERR1204040.contigs.RAST.CDS.2528 | -
Purine-Nucleoside Phosphorylase (Guanosine) | Guanosine + phosphate <=> Guanine + alpha-D-Ribose 1-phosphate | cytosol | 2.4.2.1, 2.4.2.15 | ERR1204040.contigs.RAST.CDS.2528 | -
xanthine phosphoribosyltransferase | 5-Phospho-alpha-D-ribose 1-diphosphate + Xanthine => Diphosphate + Xanthosine 5-phosphate | cytosol | 2.4.2.22, 2.4.2.8 | ERR1204040.contigs.RAST.CDS.862 or ERR1204040.contigs.RAST.CDS.399 | -
Xanthine:NAD+ Oxidoreductase | H2O + NAD+ + Xanthine => H+ + NADH + Urate | cytosol | 1.17.1.4 | ERR1204040.contigs.RAST.CDS.2755 and unknown genes | -

Genes: ERR1204040.contigs.RAST.CDS.163, ERR1204040.contigs.RAST.CDS.2528, ERR1204040.contigs.RAST.CDS.862, ERR1204040.contigs.RAST.CDS.399, ERR1204040.contigs.RAST.CDS.2755